Organism: Aspergillus flavus NRRL3357. Proteins placed by automatic annotation (unreviewed entries).

Sub-pathway: L-serine from 3-phospho-D-glycerate
Step 1 of 3: phosphoglycerate dehydrogenase (EC 1.1.1.95); 2-oxoglutarate reductase (EC 1.1.1.399). Genes: F9C07_2279871 (A0A7U2MRQ4)
  (2R)-3-phosphoglycerate + NAD(+) = 3-phosphooxypyruvate + NADH + H(+) [RHEA:12641]
  (R)-2-hydroxyglutarate + NAD(+) = 2-oxoglutarate + NADH + H(+) [RHEA:49612]
Step 2 of 3: phosphoserine transaminase (EC 2.6.1.52). Genes: F9C07_4269 (A0A7G5JZJ8)
  O-phospho-L-serine + 2-oxoglutarate = 3-phosphooxypyruvate + L-glutamate [RHEA:14329]
  4-(phosphooxy)-L-threonine + 2-oxoglutarate = (R)-3-hydroxy-2-oxo-4-phosphooxybutanoate + L-glutamate [RHEA:16573]

Not placed at a step:
Other members. Genes: F9C07_2286571 (B8NUL7)

Pathway: L-serine biosynthesis (amino-acid biosynthesis) in Aspergillus flavus NRRL3357.
